Valine, leucine and isoleucine degradation - Dietzia kunjamensis
KEGG pathway dkn00280
Organism: Dietzia kunjamensis (Prokaryotes > Bacteria > Actinomycetota > Dietzia)
Projected from a reference pathway through KEGG orthologs, so not all of it need apply to this organism.
Class: Metabolism > Amino acid metabolism

## Propanoyl-CoA metabolism, propanoyl-CoA => succinyl-CoA (module M00741, complete in this genome)
1) Propanoyl-CoA => (S)-Methylmalonyl-CoA. ATP + Propanoyl-CoA + HCO3- <=> ADP + Orthophosphate + (S)-Methylmalonyl-CoA (R01859, EC 6.4.1.3). Catalysed by acetyl-CoA/propionyl-CoA/long-chain acyl-CoA carboxylase, biotin carboxylase, biotin carboxyl carrier protein: NHB83_04295; acetyl-CoA/propionyl-CoA carboxylase carboxyl transferase subunit: NHB83_05785; propionyl-CoA/long-chain acyl-CoA carboxylase carboxyl transferase subunit: NHB83_04315; acyl-CoA carboxylase epsilon subunit: NHB83_04310.
2) (S)-Methylmalonyl-CoA <=> (R)-Methylmalonyl-CoA. (R)-Methylmalonyl-CoA <=> (S)-Methylmalonyl-CoA (R02765, EC 5.1.99.1). Catalysed by methylmalonyl-CoA/ethylmalonyl-CoA epimerase: mce (NHB83_09170).
3) (R)-Methylmalonyl-CoA <=> Succinyl-CoA (R00833, EC 5.4.99.2). Catalysed by methylmalonyl-CoA mutase: scpA (NHB83_07605), NHB83_07610.

## Leucine degradation, leucine => acetoacetate + acetyl-CoA (module M00036, partly present)
1) L-Leucine <=> 4-Methyl-2-oxopentanoate. L-Leucine + 2-Oxoglutarate <=> 4-Methyl-2-oxopentanoate + L-Glutamate (R01090, EC 2.6.1.42). Catalysed by branched-chain amino acid aminotransferase: NHB83_05975.
2) 4-Methyl-2-oxopentanoate + Enzyme N6-(lipoyl)lysine => [Dihydrolipoyllysine-residue (2-methylpropanoyl)transferase] S-(3-methylbutanoyl)dihydrolipoyllysine. Reaction R07601 then R07602. No gene is listed for this step.
3) [Dihydrolipoyllysine-residue (2-methylpropanoyl)transferase] S-(3-methylbutanoyl)dihydrolipoyllysine => 3-Methylbutanoyl-CoA + Enzyme N6-(dihydrolipoyl)lysine. Reaction R04097. No gene is listed for this step.
4) Enzyme N6-(dihydrolipoyl)lysine => Enzyme N6-(lipoyl)lysine. Enzyme N6-(dihydrolipoyl)lysine + NAD+ <=> Enzyme N6-(lipoyl)lysine + NADH + H+ (R07618, EC 1.8.1.4). Catalysed by dihydrolipoyl dehydrogenase: lpdA (NHB83_14090).
5) From the product of step 3: 3-Methylbutanoyl-CoA => 3-Methylcrotonyl-CoA. 3-Methylbutanoyl-CoA + FAD <=> 3-Methylcrotonyl-CoA + FADH2 (R04095, EC 1.3.8.7). Catalysed by acyl-CoA dehydrogenase: NHB83_02430, NHB83_02435, NHB83_04655, NHB83_09975, NHB83_11945, NHB83_12570, NHB83_15260, NHB83_15380, NHB83_16675, NHB83_16730, NHB83_18795, NHB83_18875.
6) 3-Methylcrotonyl-CoA => 3-Methylglutaconyl-CoA. ATP + 3-Methylcrotonyl-CoA + HCO3- <=> ADP + Orthophosphate + 3-Methylglutaconyl-CoA (R04138, EC 6.4.1.4). Catalysed by 3-methylcrotonyl-CoA carboxylase alpha subunit: NHB83_11330; 3-methylcrotonyl-CoA carboxylase beta subunit: NHB83_11335.
7) 3-Methylglutaconyl-CoA <=> (S)-3-Hydroxy-3-methylglutaryl-CoA. Reaction R02085. No gene is listed for this step.
8) (S)-3-Hydroxy-3-methylglutaryl-CoA => Acetoacetate. Reaction R01360. No gene is listed for this step.

## Further reactions
  (S)-2-Methylbutanoyl-CoA => 2-Methylbut-2-enoyl-CoA. (S)-2-Methylbutanoyl-CoA + Acceptor <=> 2-Methylbut-2-enoyl-CoA + Reduced acceptor (R03172, EC 1.3.8.5, 1.3.8.7). Catalysed by acyl-CoA dehydrogenase: NHB83_02430, NHB83_02435, NHB83_04655, NHB83_09975, NHB83_11945, NHB83_12570, NHB83_15260, NHB83_15380, NHB83_16675, NHB83_16730, NHB83_18795, NHB83_18875; short-chain 2-methylacyl-CoA dehydrogenase: NHB83_11325.
  2-Methylbut-2-enoyl-CoA => (2S,3S)-3-Hydroxy-2-methylbutanoyl-CoA. (2S,3S)-3-Hydroxy-2-methylbutanoyl-CoA <=> 2-Methylbut-2-enoyl-CoA + H2O (R04204, EC 4.2.1.17). Catalysed by enoyl-CoA hydratase: NHB83_03605; 3-hydroxyacyl-CoA dehydrogenase / enoyl-CoA hydratase / 3-hydroxybutyryl-CoA epimerase: NHB83_03675.
  (2S,3S)-3-Hydroxy-2-methylbutanoyl-CoA <=> 2-Methylacetoacetyl-CoA. (2S,3S)-3-Hydroxy-2-methylbutanoyl-CoA + NAD+ <=> 2-Methylacetoacetyl-CoA + NADH + H+ (R04203, EC 1.1.1.35). Catalysed by 3-hydroxyacyl-CoA dehydrogenase / enoyl-CoA hydratase / 3-hydroxybutyryl-CoA epimerase: NHB83_03675.
  2-Methylacetoacetyl-CoA => Propanoyl-CoA + Acetyl-CoA. Propanoyl-CoA + Acetyl-CoA <=> CoA + 2-Methylacetoacetyl-CoA (R00927, EC 2.3.1.16). Catalysed by acetyl-CoA acyltransferase: NHB83_03080, NHB83_03135, NHB83_09970, NHB83_12580, NHB83_16715, NHB83_18780, NHB83_18840, NHB83_18885.
  Acetyl-CoA <=> Acetoacetyl-CoA. 2 Acetyl-CoA <=> CoA + Acetoacetyl-CoA (R00238, EC 2.3.1.16, 2.3.1.9). Catalysed by acetyl-CoA C-acetyltransferase: NHB83_03160, NHB83_03670, NHB83_05205, NHB83_09165, NHB83_09905, NHB83_09910, NHB83_10095, NHB83_14740; acetyl-CoA acyltransferase: NHB83_03080, NHB83_03135, NHB83_09970, NHB83_12580, NHB83_16715, NHB83_18780, NHB83_18840, NHB83_18885.
  2-Methylpropanoyl-CoA => 2-Methylprop-2-enoyl-CoA. 2-Methylpropanoyl-CoA + Acceptor <=> 2-Methylprop-2-enoyl-CoA + Reduced acceptor (R02661, EC 1.3.8.5, 1.3.8.7). Catalysed by acyl-CoA dehydrogenase: NHB83_02430, NHB83_02435, NHB83_04655, NHB83_09975, NHB83_11945, NHB83_12570, NHB83_15260, NHB83_15380, NHB83_16675, NHB83_16730, NHB83_18795, NHB83_18875; short-chain 2-methylacyl-CoA dehydrogenase: NHB83_11325.
  2-Methylprop-2-enoyl-CoA => (S)-3-Hydroxyisobutyryl-CoA. 2-Methylprop-2-enoyl-CoA + H2O <=> (S)-3-Hydroxyisobutyryl-CoA (R04224, EC 4.2.1.17). Catalysed by enoyl-CoA hydratase: NHB83_03605; 3-hydroxyacyl-CoA dehydrogenase / enoyl-CoA hydratase / 3-hydroxybutyryl-CoA epimerase: NHB83_03675.
  (S)-3-Hydroxyisobutyrate <=> (S)-Methylmalonate semialdehyde. (S)-3-Hydroxyisobutyrate + NAD+ <=> (S)-Methylmalonate semialdehyde + NADH + H+ (R05066, EC 1.1.1.31). Catalysed by 3-hydroxyisobutyrate dehydrogenase: mmsB (NHB83_12000).
  (S)-Methylmalonate semialdehyde => Methylmalonate. (S)-Methylmalonate semialdehyde + NAD+ + H2O <=> Methylmalonate + NADH + H+ (R03869, EC 1.2.1.3). Catalysed by aldehyde dehydrogenase (NAD+): NHB83_04620, NHB83_12065, NHB83_15080.
  3-Methylcrotonyl-CoA <=> 3-Hydroxyisovaleryl-CoA. 3-Hydroxyisovaleryl-CoA <=> 3-Methylcrotonyl-CoA + H2O (R04137, EC 4.2.1.17). Catalysed by enoyl-CoA hydratase: NHB83_03605; 3-hydroxyacyl-CoA dehydrogenase / enoyl-CoA hydratase / 3-hydroxybutyryl-CoA epimerase: NHB83_03675.
  L-Valine <=> 3-Methyl-2-oxobutanoic acid. L-Valine + 2-Oxoglutarate <=> 3-Methyl-2-oxobutanoic acid + L-Glutamate (R01214, EC 2.6.1.42). Catalysed by branched-chain amino acid aminotransferase: NHB83_05975.
  2-Methyl-3-oxopropanoate => Propanoyl-CoA. 2-Methyl-3-oxopropanoate + CoA + NAD+ <=> Propanoyl-CoA + CO2 + NADH + H+ (R00922, EC 1.2.1.27). Catalysed by malonate-semialdehyde dehydrogenase (acetylating) / methylmalonate-semialdehyde dehydrogenase: NHB83_12010.
  L-Isoleucine <=> (S)-3-Methyl-2-oxopentanoic acid. L-Isoleucine + 2-Oxoglutarate <=> (S)-3-Methyl-2-oxopentanoic acid + L-Glutamate (R02199, EC 2.6.1.42). Catalysed by branched-chain amino acid aminotransferase: NHB83_05975.

## Other genes on the map
  NHB83_05220: CoA transferase subunit
  NHB83_11305: CoA transferase subunit
  NHB83_05225: 3-oxoacid CoA-transferase subunit
  NHB83_11300: 3-oxoacid CoA-transferase subunit

## Modules complete in this genome
  Propanoyl-CoA metabolism, propanoyl-CoA => succinyl-CoA (M00741)
